Organism: Solanum tuberosum
Source: MapMan bin assignment (Mercator4 v7, UniTato)

Genes assigned to this bin (2):
- Soltu.DM.01G042380
- Soltu.DM.11G011960

MapMan bin: Protein homeostasis > protein quality control > plastidial Hsp70 chaperone system > molecular chaperone *(cpHsc70)
Identifier: 19.1.4.1
Parent bin: Protein homeostasis > protein quality control > plastidial Hsp70 chaperone system
